Organism: Tuber aestivum. Proteins placed by automatic annotation (unreviewed entries).

Sub-pathway: CTP from UDP
Step 2 of 2: CTP synthase (glutamine hydrolyzing) (EC 6.3.4.2). Genes: GSTUAT00002848001 (A0A292Q2S5)
  UTP + L-glutamine + ATP + H2O = CTP + L-glutamate + ADP + phosphate + 2 H(+) [RHEA:26426]

Pathway: CTP biosynthesis via de novo pathway (pyrimidine metabolism) in Tuber aestivum.
